TCA cycle II (plants and fungi)

Organism: Arabidopsis thaliana Ler
Source: LerCyc enzyme list, placed on PMN pathways by enzyme name (computationally predicted pathway/genome database)

Identifier: PWY-5690
Synonyms: TCA cycle -- aerobic respiration; tricarboxylic acid cycle; citric acid cycle; Szent-Gyorgyi-Krebs cycle; Krebs cycle
Pathway class: TCA cycle
Part of: superpathway of cytosolic glycolysis (plants), pyruvate dehydrogenase and TCA cycle
Evidence in the reference record: computational

Summary (from the reference record of this pathway):
One of the main differences between the eukaryotic TCA cycle (described in this pathway) and the prokaryotic TCA cycle I (prokaryotic) is that the later contains an alternative route between (S)-malate and oxaloacetate, catalyzed by the enzyme malate:quinone oxidoreductase (EC 1.1.99.16). That enzyme is found in some bacteria, but is absence from most eukaryotes, in which the reaction is catalyzed only by the mitochondrial malate dehydrogenase (EC 1.1.1.37). Another difference concerns the enzyme isocitrate dehydrogenase. Prokaryotes possess only an isocitrate dehydrogenase (NADP-dependent) form, which supports both respiration via the TCA cycle and glutamate biosynthesis for anabolic reactions. Eukaryotes, on the other hand, have two types of the enzyme - NADP-dependent forms (EC 1.1.1.42) and NAD-dependent forms (EC 1.1.1.41). It has been shown that the NADP-dependent enzymes are involved primarily in glutamate biosynthesis, while the NAD-dependent enzymes are involved in respiration [PMID 2198251].

Reactions in order:
1. fumarate + H2O <=> (S)-malate (EC 4.2.1.2; FUMHYDR-RXN)
   enzyme: fumarase C, encoded by GENE-AXX17_AT2G45300, GENE-AXX17_AT5G49750
   follows step 9
2. (S)-malate + NAD+ <=> oxaloacetate + NADH + H+ (EC 1.1.1.37; MALATE-DEH-RXN)
   enzyme: malate dehydrogenase, encoded by GENE-AXX17_AT3G41510, GENE-AXX17_AT1G47550, GENE-AXX17_AT5G55920, GENE-AXX17_AT2G18360, GENE-AXX17_AT3G48280, GENE-AXX17_AT3G15670, GENE-AXX17_AT1G03690, GENE-AXX17_AT2G15240, GENE-AXX17_AT5G25840, GENE-AXX17_AT5G09190, GENE-AXX17_AT1G74580, GENE-AXX17_AT5G11400, GENE-AXX17_AT4G00720, GENE-AXX17_AT5G41330, GENE-AXX17_AT5G57670, GENE-AXX17_AT2G08690
3. acetyl-CoA + H2O + oxaloacetate => citrate + coenzyme A + H+ (EC 2.3.3.3, 2.3.3.16, 2.3.3.1; CITSYN-RXN)
   enzyme: citrate synthase, encoded by GENE-AXX17_AT3G54500, GENE-AXX17_AT2G40190, GENE-AXX17_AT2G41910, GENE-AXX17_AT3G53290, GENE-AXX17_AT3G53300, GENE-AXX17_AT4G27880
4. citrate <=> cis-aconitate + H2O (EC 4.2.1.3; ACONITATEDEHYDR-RXN)
   enzyme: aconitase, encoded by GENE-AXX17_AT5G54080, GENE-AXX17_AT4G31120, GENE-AXX17_AT2G04790, GENE-AXX17_AT4G40960
5. cis-aconitate + H2O <=> D-threo-isocitrate (EC 4.2.1.3; ACONITATEHYDR-RXN)
   enzyme: aconitase, encoded by GENE-AXX17_AT5G54080, GENE-AXX17_AT4G31120, GENE-AXX17_AT2G04790, GENE-AXX17_AT4G40960
6. NAD+ + D-threo-isocitrate => 2-oxoglutarate + NADH + CO2 (EC 1.1.1.286, 1.1.1.41; ISOCITRATE-DEHYDROGENASE-NAD+-RXN)
   enzyme: isocitrate dehydrogenase, encoded by GENE-AXX17_AT1G33270, GENE-AXX17_AT2G12260, GENE-AXX17_AT3G09480, GENE-AXX17_AT4G40700, GENE-AXX17_AT1G59590, GENE-AXX17_AT4G40290, GENE-AXX17_AT5G14080, GENE-AXX17_AT1G48800, GENE-AXX17_AT5G02510
7. 2-oxoglutarate + coenzyme A + NAD+ => succinyl-CoA + CO2 + NADH (EC 1.2.1.105; 2OXOGLUTARATEDEH-RXN)
   no enzyme is linked to this step in the database
8. succinyl-CoA + ADP + phosphate <=> succinate + coenzyme A + ATP (EC 6.2.1.5; SUCCCOASYN-RXN)
   enzyme: succinyl-CoA synthetase, encoded by GENE-AXX17_AT5G08090, GENE-AXX17_AT5G22800, GENE-AXX17_AT2G15740
9. an electron-transfer quinone + succinate [in] <=> an electron-transfer quinol + fumarate [in] (EC 1.3.5.1; RXN-14971; location: inner membrane (sensu Gram-negative Bacteria))
   enzyme: succinate dehydrogenase, encoded by GENE-AXX17_AT5G62100, GENE-AXX17_AT2G13790, GENE-AXX17_AT5G30630, GENE-AXX17_AT5G64910, GENE-AXX17_AT5G66760, GENE-AXX17_AT3G29870, GENE-AXX17_AT2G44150, GENE-AXX17_AT1G41430, GENE-AXX17_AT4G36930, GENE-AXX17_AT5G38380, GENE-AXX17_AT1G08310, GENE-AXX17_AT3G41820, GENE-AXX17_AT5G09130

Genes (53): GENE-AXX17_AT2G45300, GENE-AXX17_AT5G49750, GENE-AXX17_AT3G41510, GENE-AXX17_AT1G47550, GENE-AXX17_AT5G55920, GENE-AXX17_AT2G18360, GENE-AXX17_AT3G48280, GENE-AXX17_AT3G15670, GENE-AXX17_AT1G03690, GENE-AXX17_AT2G15240, GENE-AXX17_AT5G25840, GENE-AXX17_AT5G09190, GENE-AXX17_AT1G74580, GENE-AXX17_AT5G11400, GENE-AXX17_AT4G00720, GENE-AXX17_AT5G41330, GENE-AXX17_AT5G57670, GENE-AXX17_AT2G08690, GENE-AXX17_AT3G54500, GENE-AXX17_AT2G40190, GENE-AXX17_AT2G41910, GENE-AXX17_AT3G53290, GENE-AXX17_AT3G53300, GENE-AXX17_AT4G27880, GENE-AXX17_AT5G54080, GENE-AXX17_AT4G31120, GENE-AXX17_AT2G04790, GENE-AXX17_AT4G40960, GENE-AXX17_AT1G33270, GENE-AXX17_AT2G12260, GENE-AXX17_AT3G09480, GENE-AXX17_AT4G40700, GENE-AXX17_AT1G59590, GENE-AXX17_AT4G40290, GENE-AXX17_AT5G14080, GENE-AXX17_AT1G48800, GENE-AXX17_AT5G02510, GENE-AXX17_AT5G08090, GENE-AXX17_AT5G22800, GENE-AXX17_AT2G15740, GENE-AXX17_AT5G62100, GENE-AXX17_AT2G13790, GENE-AXX17_AT5G30630, GENE-AXX17_AT5G64910, GENE-AXX17_AT5G66760, GENE-AXX17_AT3G29870, GENE-AXX17_AT2G44150, GENE-AXX17_AT1G41430, GENE-AXX17_AT4G36930, GENE-AXX17_AT5G38380, GENE-AXX17_AT1G08310, GENE-AXX17_AT3G41820, GENE-AXX17_AT5G09130
